Pathway: Limonene and pinene degradation - Methylobacterium nodulans
KEGG pathway mno00903
Organism: Methylobacterium nodulans (Prokaryotes > Bacteria > Alphaproteobacteria > Methylobacterium)
Derived from the reference map by orthology, which does not show that the pathway is active here.
Class: Metabolism > Metabolism of terpenoids and polyketides

Reactions
* (3S,6R)-6-Isopropenyl-3-methyl-2-oxo-oxepanone => (5R)-6-Hydroxy-5-isopropenyl-2-methylhexanoate. (3S,6R)-6-Isopropenyl-3-methyl-2-oxo-oxepanone + H2O <=> (5R)-6-Hydroxy-5-isopropenyl-2-methylhexanoate (R06391, EC 3.1.1.83). Catalysed by epsilon-lactone hydrolase: Mnod_8210, Mnod_2885, Mnod_1285.
* (4R,7R)-4-Isopropenyl-7-methyl-2-oxo-oxepanone => (3R)-6-Hydroxy-3-isopropenyl-heptanoate. (4R,7R)-4-Isopropenyl-7-methyl-2-oxo-oxepanone + H2O <=> (3R)-6-Hydroxy-3-isopropenyl-heptanoate (R06390, EC 3.1.1.83). Catalysed by epsilon-lactone hydrolase: Mnod_8210, Mnod_2885, Mnod_1285.
* Perillyl aldehyde => Perillic acid. Perillyl aldehyde + H2O + NAD+ <=> Perillic acid + NADH + H+ (R06366, EC 1.2.1.3). Catalysed by aldehyde dehydrogenase (NAD+): Mnod_2908, Mnod_5499.
* (3S,6S)-6-Isopropenyl-3-methyl-2-oxo-oxepanone => (5S)-6-Hydroxy-5-isopropenyl-2-methylhexanoate. (3S,6S)-6-Isopropenyl-3-methyl-2-oxo-oxepanone + H2O <=> (5S)-6-Hydroxy-5-isopropenyl-2-methylhexanoate (R06393, EC 3.1.1.83). Catalysed by epsilon-lactone hydrolase: Mnod_8210, Mnod_2885, Mnod_1285.
* (4S,7R)-4-Isopropenyl-7-methyl-2-oxo-oxepanone => (3S)-6-Hydroxy-3-isopropenyl-heptanoate. (4S,7R)-4-Isopropenyl-7-methyl-2-oxo-oxepanone + H2O <=> (3S)-6-Hydroxy-3-isopropenyl-heptanoate (R06392, EC 3.1.1.83). Catalysed by epsilon-lactone hydrolase: Mnod_8210, Mnod_2885, Mnod_1285.
